L-methionine biosynthesis via de novo pathway in Flavobacterium alkalisoli

Class: Amino-acid biosynthesis. Proteins placed by automatic annotation (unreviewed entries).

Sub-pathway: L-homoserine from L-aspartate
Step 1 of 3: aspartate kinase (EC 2.7.2.4). Genes: FUA48_02280 (A0A5B9FUP2)
  L-aspartate + ATP = 4-phospho-L-aspartate + ADP [RHEA:23776]
Step 2 of 3: aspartate-semialdehyde dehydrogenase (EC 1.2.1.11). Genes: asd (FUA48_05175, A0A5B9FW91)
  L-aspartate 4-semialdehyde + phosphate + NADP(+) = 4-phospho-L-aspartate + NADPH + H(+) [RHEA:24284]

Sub-pathway: L-methionine from L-homocysteine (MetH route)
Step 1 of 1: methionine synthase (EC 2.1.1.13). Genes: metH (FUA48_06695, A0A5B9FX57)
  (6S)-5-methyl-5,6,7,8-tetrahydrofolate + L-homocysteine = (6S)-5,6,7,8-tetrahydrofolate + L-methionine [RHEA:11172]

Not placed at a step:
Other members. Genes: FUA48_15655 (A0A5B9FVC0)
